Solute transport > carrier-mediated transport > MFS superfamily > ATP:ADP antiporter (NTT)
Anthoceros agrestis, MapMan bin assignment (PLAZA 5.0)

Identifier: 24.2.2.14
Parent bin: Solute transport > carrier-mediated transport > MFS superfamily

Genes assigned to this bin (1):
- AagrBONN_evm.TU.Sc2ySwM_228.2605
